L-threonine biosynthesis in Pedococcus dokdonensis

Class: Amino-acid biosynthesis. Proteins placed by automatic annotation (unreviewed entries).

Sub-pathway: L-threonine from L-aspartate
Step 1 of 5: aspartate kinase (EC 2.7.2.4). Genes: SAMN04489867_3314 (A0A1H0UGL7)
  L-aspartate + ATP = 4-phospho-L-aspartate + ADP [RHEA:23776]
Step 2 of 5: aspartate-semialdehyde dehydrogenase (EC 1.2.1.11). Genes: asd (SAMN04489867_1464, A0A1H0Q502)
  L-aspartate 4-semialdehyde + phosphate + NADP(+) = 4-phospho-L-aspartate + NADPH + H(+) [RHEA:24284]
Step 3 of 5: homoserine dehydrogenase (EC 1.1.1.3). Genes: SAMN04489867_0255 (A0A1H0LC81)
  L-homoserine + NAD(+) = L-aspartate 4-semialdehyde + NADH + H(+) [RHEA:15757]
  L-homoserine + NADP(+) = L-aspartate 4-semialdehyde + NADPH + H(+) [RHEA:15761]
Step 4 of 5: homoserine kinase (EC 2.7.1.39). Genes: thrB (SAMN04489867_0257, A0A1H0LCR2)
  L-homoserine + ATP = O-phospho-L-homoserine + ADP + H(+) [RHEA:13985]
Step 5 of 5: threonine synthase (EC 4.2.3.1). Genes: SAMN04489867_0256 (A0A1H0LCM3)
  O-phospho-L-homoserine + H2O = L-threonine + phosphate [RHEA:10840]
